MapMan bin: Lipid metabolism > lipid degradation > triacylglycerol lipase activities > diacyl-/triacylglycerol lipase activities > lipase (Patatin/SDP)
Species: Eucalyptus grandis
Database: MapMan bin assignment (PLAZA 5.0)
Identifier: 5.7.1.2.1
Parent bin: Lipid metabolism > lipid degradation > triacylglycerol lipase activities > diacyl-/triacylglycerol lipase activities

Genes assigned to this bin (2):
- LOC104425341 (triacylglycerol lipase SDP1)
- LOC104444463 (triacylglycerol lipase SDP1)
